Threonine biosynthesis in Thermosynechococcus vestitus BP-1

Genome GCF_000011345.1 (Cyanobacteriota); 2 of 3 orthologous groups present.

- ThrB, Homoserine kinase (COG0083; EC 2.7.1.39): TLL_RS08965 (WP_011057602.1, 301 aa)
- ThrC, Threonine synthase (COG0498; EC 4.2.3.1): TLL_RS04965 (WP_011056826.1, 432 aa), TLL_RS06215 (WP_164920835.1, 362 aa)
Not found in this genome: SrkA (COG2334)
